Organism: Hyaloscypha variabilis F. Proteins placed by automatic annotation (unreviewed entries).

Sub-pathway: thiamine diphosphate from thiamine
Step 1 of 1: thiamine diphosphokinase (EC 2.7.6.2). Genes: L207DRAFT_515765 (A0A2J6RBY9)
  thiamine + ATP = thiamine diphosphate + AMP + H(+) [RHEA:11576]

Sub-pathway: thiamine phosphate from 4-amino-2-methyl-5-diphosphomethylpyrimidine and 4-methyl-5-(2-phosphoethyl)-thiazole
Step 1 of 1: thiamine phosphate synthase (EC 2.5.1.3); hydroxyethylthiazole kinase (EC 2.7.1.50). Genes: L207DRAFT_512199 (A0A2J6RQG7)
  4-methyl-5-(2-phosphooxyethyl)-thiazole + 4-amino-2-methyl-5-(diphosphooxymethyl)pyrimidine + H(+) = thiamine phosphate + diphosphate [RHEA:22328]
  2-(2-carboxy-4-methylthiazol-5-yl)ethyl phosphate + 4-amino-2-methyl-5-(diphosphooxymethyl)pyrimidine + 2 H(+) = thiamine phosphate + CO2 + diphosphate [RHEA:47848]
  2-[(2R,5Z)-2-carboxy-4-methylthiazol-5(2H)-ylidene]ethyl phosphate + 4-amino-2-methyl-5-(diphosphooxymethyl)pyrimidine + 2 H(+) = thiamine phosphate + CO2 + diphosphate [RHEA:47844]
  5-(2-hydroxyethyl)-4-methylthiazole + ATP = 4-methyl-5-(2-phosphooxyethyl)-thiazole + ADP + H(+) [RHEA:24212]

Not placed at a step:
Member. Genes: L207DRAFT_509207 (A0A2J6S104)
  N(6)-(pyridoxal phosphate)-L-lysyl-[4-amino-5-hydroxymethyl-2-methylpyrimidine phosphate synthase] + L-histidyl-[4-amino-5-hydroxymethyl-2-methylpyrimidine phosphate synthase] + 2 Fe(3+) + 4 H2O = L-lysyl-[4-amino-5-hydroxymethyl-2-methylpyrimidine phosphate synthase] + (2S)-2-amino-5-hydroxy-4-oxopentanoyl-[4-amino-5-hydroxymethyl-2-methylpyrimidine phosphate synthase] + 4-amino-2-methyl-5-(phosphooxymethyl)pyrimidine + 3-oxopropanoate + 2 Fe(2+) + 2 H(+) [RHEA:65756]

Pathway: thiamine diphosphate biosynthesis (cofactor biosynthesis) in Hyaloscypha variabilis F.
